L-valine biosynthesis in Pandoraea eparura

Class: Amino-acid biosynthesis. Proteins placed by automatic annotation (unreviewed entries).

Sub-pathway: L-valine from pyruvate
Step 1 of 4: acetolactate synthase (EC 2.2.1.6). Genes: PEP31012_01680 (A0A5E4TZK2), ilvH (PEP31012_02001, A0A5E4UFE2), PEP31012_02002 (A0A5E4UIU5)
  2 pyruvate + H(+) = (2S)-2-acetolactate + CO2 [RHEA:25249]
Step 2 of 4: ketol-acid reductoisomerase (NADP(+)) (EC 1.1.1.86); ketol-acid reductoisomerase [NAD(P)(+)] (EC 1.1.1.383). Genes: ilvC (PEP31012_02000, A0A5E4UFC1)
  (2R)-2,3-dihydroxy-3-methylbutanoate + NADP(+) = (2S)-2-acetolactate + NADPH + H(+) [RHEA:22068]
  (2R,3R)-2,3-dihydroxy-3-methylpentanoate + NADP(+) = (S)-2-ethyl-2-hydroxy-3-oxobutanoate + NADPH + H(+) [RHEA:13493]
Step 3 of 4: dihydroxy-acid dehydratase (EC 4.2.1.9). Genes: ilvD (PEP31012_02725, A0A5E4VKG1), ilvD (PEP31012_02726, A0A5E4VKI2)
  (2R,3R)-2,3-dihydroxy-3-methylpentanoate = (S)-3-methyl-2-oxopentanoate + H2O [RHEA:27694]
  (2R)-2,3-dihydroxy-3-methylbutanoate = 3-methyl-2-oxobutanoate + H2O [RHEA:24809]
Step 4 of 4: branched-chain-amino-acid transaminase (EC 2.6.1.42). Genes: PEP31012_01127 (A0A5E4T1E2)
  L-valine + 2-oxoglutarate = 3-methyl-2-oxobutanoate + L-glutamate [RHEA:24813]
  L-leucine + 2-oxoglutarate = 4-methyl-2-oxopentanoate + L-glutamate [RHEA:18321]
  L-isoleucine + 2-oxoglutarate = (S)-3-methyl-2-oxopentanoate + L-glutamate [RHEA:24801]
